# Vancomycin resistance - Rathayibacter toxicus WAC3373
KEGG pathway rtc01502
Organism: Rathayibacter toxicus WAC3373 (Prokaryotes > Bacteria > Actinomycetota > Rathayibacter)
Genes are placed on KEGG's reference pathway by orthology. The organism may not use every step.
Class: Human Diseases > Drug resistance: antimicrobial

Vancomycin (VCM) is a glycopeptide antibiotic agent that inhibits the synthesis of peptidolgycan in the production of bacterial cell walls. It is active in most Gram-positive bacteria and acts by binding to the D-Ala-D-Ala C-terminus of pentapeptide, thus blocking the addition of subunits to the peptidoglycan backbone. The resistance to VCM was first described among enterococci in the late 1980s in Europe. Subsequently, vancomycin-resistant enteococci (VRE) have been observed in many countries. The genes encoding resistance are carried on plasmids that can tranfer themselves from cell to cell and on tranponsons that can jump from plamids to the chromosome. Up to now, at least six resistance operon types are characterized, namely VanA, VanB, VanC, VanD, VanE and VanG. The VanA and VanB operons are detected on plasmids or in the chromosome, whereas the rest are found in the chromosome. In addition, Streptomyces, which is non-pathogenic, non-glycopeptide-producing actinomycete, also shows high-level resistance to VCM. In Streptomyces, novel genes (vanK and vanJ) are characterized with no counterparts found in the resistance clusters of pathogenic bacteria. The expression of vancomycin resistance pathway is induced by the VanS-VanR two component system, and D-Ala-D-Lac or D-Ala-D-Ser dipsipeptides are formed in place of D-Ala-D-Ala dipeptide. Thus, VCM cannot bind to pentadepsipeptide[D-Lac] or pentadepsipeptide[D-Ser]. The D-Ala-D-Lac variation shows high levels of resistance to VCM, especially in VanA type, wheras the D-Ala-D-Ser variation shows low levels of resistance. The modified pepidoglycan can interact with cross-linking enzymes (PBPs), thus cell wall is successfully formed.

Genes
APU90_04825: peptidase M15 [K08641; EC 3.4.13.22]
APU90_05510: D-alanine--D-alanine ligase [K01921; EC 6.3.2.4]
APU90_03540: alanine racemase [K01775; EC 5.1.1.1]
APU90_04815: hypothetical protein [K18347; EC 1.1.1.-]
vanB (APU90_04820): D-alanine--D-alanine ligase [K15739; EC 6.1.2.1]
APU90_01490: UDP-N-acetylmuramoylalanyl-D-glutamate--2,6-diaminopimelate ligase [K01929; EC 6.3.2.10]
APU90_01485: phospho-N-acetylmuramoyl-pentapeptide-transferase [K01000; EC 2.7.8.13]
APU90_01470: UDP-N-acetylglucosamine--N-acetylmuramyl-(pentapeptide) pyrophosphoryl-undecaprenol N-acetylglucosamine transferase [K02563; EC 2.4.1.227]
APU90_04075: hypothetical protein [K07260; EC 3.4.17.14]
APU90_00665: hypothetical protein [K18353]
